Lipoprotein biosynthesis (N-acyl transfer) in Saccharobesus litoralis

Class: Protein modification. Proteins placed by automatic annotation (unreviewed entries).

Member: apolipoprotein N-acyltransferase (EC 2.3.1.269). Genes: lnt (C2869_18560, A0A2S0VXZ3)
  N-terminal S-1,2-diacyl-sn-glyceryl-L-cysteinyl-[lipoprotein] + a glycerophospholipid = N-acyl-S-1,2-diacyl-sn-glyceryl-L-cysteinyl-[lipoprotein] + a 2-acyl-sn-glycero-3-phospholipid + H(+) [RHEA:48228]
